A KEGG organism pathway
Organism: Theropithecus gelada (gelada) (Eukaryotes > Animals > Mammals > Primates)
Genes are placed on KEGG's reference pathway by orthology. The organism may not use every step.

Interactions and regulation (reference wiring, genes placed by orthology):
- CRB2/CRB1 binds CRB2/CRB1.
- CDH1 binds CDH1.
- PARD3 binds PARD6G/PARD6A/PARD6B.
- PARD6G/PARD6A/PARD6B binds PRKCZ/PRKCI/112617420 [PRKCZ].
- PATJ binds PALS1.
- PALS1 binds AMOT.
- AMOT binds YAP1/WWTR1.
- WTIP/LIMD1/AJUBA inhibits SAV1 and LATS2/LATS1.
- LATS2/LATS1 inhibits YAP1/WWTR1 by phosphorylation.
- The complex of LLGL1/LLGL2 + SCRIB + DLG1 group (DLG1, DLG2, DLG3, DLG4, DLG5) indirectly inhibits YAP1/WWTR1.
- The complex of WWC1 + NF2 + FRMD1/FRMD6 indirectly activates STK3.
- STK3 activates LATS2/LATS1 and MOB1A/MOB1B by phosphorylation.
- FBXW11/BTRC inhibits YAP1/WWTR1.
- CSNK1D/CSNK1E inhibits YAP1/WWTR1.
- The complex of YAP1/WWTR1 + TP73 induces expression of BBC3.
- The complex of YAP1/WWTR1 + TEAD1 group (TEAD1, TEAD2, TEAD3, TEAD4) induces expression of CCN2 and GLI2/112617179 [GLI2].
- TGFB1/TGFB2/TGFB3 activates TGFBR1/TGFBR2.
- TGFBR1/TGFBR2 activates SMAD2/SMAD3 by phosphorylation.
- SMAD2/SMAD3 activates BMPR1A/BMPR1B/BMPR2 and SMAD1 by phosphorylation.
- SMAD2/SMAD3 binds SMAD4.
- BMPR1A/BMPR1B/BMPR2 activates SMAD1 by phosphorylation.
- SMAD1 binds SMAD4.
- The complex of SMAD7 + YAP1 inhibits TGFBR1/TGFBR2 and SMAD2/SMAD3.
- RASSF6 inhibits STK3.
- RASSF1 activates STK3.
- PPP2CA group (PPP2CA, PPP2CB, PPP2R1B, PPP2R1A, PPP2R2C, PPP2R2B, PPP2R2A, PPP2R2D) inhibits STK3 by dephosphorylation.
- PPP2CA group activates YAP1/WWTR1 by dephosphorylation.
- The complex of PPP1CA group (PPP1CA, PPP1CC, PPP1CB, 112604670 [PPP1C]) + TP53BP2 activates YAP1/WWTR1 by dephosphorylation.
- YAP1/WWTR1 induces expression of AREG, BIRC5/112631442 [BIRC5], AFP, ITGB2 and FGF1.
- The complex of SMAD4 + YAP1/WWTR1 + SMAD2/SMAD3 induces expression of SMAD7, SERPINE1 and CCN2.
- BMP2 group (BMP2, BMP4, BMP5, BMP6, BMP7, BMP8A, GDF5, GDF6, GDF7, AMH, 112625988 [BMP8]) activates BMPR1A/BMPR1B/BMPR2.
- WNT1 group (WNT1, WNT2B, WNT2, WNT3, WNT3A, WNT4, WNT5A, WNT5B, WNT6, WNT7A, WNT7B, WNT8A, WNT8B, WNT9A, WNT9B, WNT10B, WNT10A, WNT11, WNT16, 112617012 [WNT3]) activates FZD1 group (FZD1, FZD7, FZD2, FZD3, FZD4, FZD8, FZD5, FZD6, FZD9, FZD10).
- FZD1 group activates DVL2 group (DVL2, DVL3, 112617036 [DVL], 112617045 [DVL]).
- The complex of CSNK1D/CSNK1E + DVL2 group inhibits GSK3B.
- GSK3B inhibits the complex of CTNNB1 + APC2/APC + AXIN1/AXIN2 by phosphorylation.
- The complex of WWTR1 + YWHAZ group (YWHAZ, YWHAB, YWHAQ, YWHAE, YWHAG, YWHAH) inhibits CSNK1D/CSNK1E.
- CTNNB1 activates TCF7 group (TCF7, TCF7L1, TCF7L2, LEF1).
- The complex of SMAD1 + SMAD4 + YAP1 induces expression of ID1 and ID2.
- The complex of TCF7 group + TEAD1 group + YAP1 induces expression of AXIN1/AXIN2, NKD1/NKD2, MYC, CCND1/CCND2/CCND3, SOX2, SNAI2 and BIRC2 group (BIRC2, BIRC3, BIRC5, 112631442 [BIRC5]).
- ACTG1 group (ACTG1, ACTB, 112611351 [ACTB_G1], 112617717 [ACTB_G1], 112629346 [ACTB_G1], 112630227 [ACTB_G1]) indirectly activates STK3.
- CTNNA2/CTNNA1/CTNNA3 activates YWHAZ group.
- YWHAZ group binds YAP1/WWTR1.

Genes:
- WNT2B (112617224): protein Wnt-2b isoform X1 [K00182]
- WNT2 (112620705): protein Wnt-2 [K00182]
- WNT3 (112609646): proto-oncogene Wnt-3 [K00312]
- WNT3A (112616995): wingless-type MMTV integration site family, member 3 [K00312]
- 112617012: wingless-type MMTV integration site family, member 3 [K00312]
- WNT4 (112630880): protein Wnt-4 [K00408]
- WNT5A (112619680): protein Wnt-5a isoform X1 [K00444]
- WNT5B (112635051): protein Wnt-5b isoform X1 [K00444]
- WNT6 (112636290): protein Wnt-6 [K00445]
- WNT7A (112619206): protein Wnt-7a [K00572]
- WNT7B (112633481): protein Wnt-7b isoform X1 [K00572]
- WNT8A (112626720): protein Wnt-8a [K00714]
- WNT8B (112631846): protein Wnt-8b [K00714]
- WNT9A (112606648): protein Wnt-9a [K01064]
- WNT9B (112609925): protein Wnt-9b [K01064]
- WNT10B (112635335): protein Wnt-10b [K01357]
- WNT10A (112636269): protein Wnt-10a [K01357]
- WNT11 (112606460): protein Wnt-11 [K01384]
- WNT16 (112620719): protein Wnt-16 isoform X1 [K01558]
- APC2 (112612730): adenomatous polyposis coli protein 2 [K02085]
- APC (112625954): adenomatous polyposis coli protein isoform X1 [K02085]
- CTNNB1 (112618943): catenin beta-1 isoform X1 [K02105]
- AXIN1 (112613775): axin-1 isoform X1 [K02157]
- FZD2 (112610403): frizzled-2 [K02235]
- FZD3 (112630226): frizzled-3 [K02329]
- DVL2 (112608975): segment polarity protein dishevelled homolog DVL-2 isoform X1 [K02353]
- 112617036: segment polarity protein dishevelled [K02353]
- 112617045: segment polarity protein dishevelled [K02353]
- DVL3 (112618281): segment polarity protein dishevelled homolog DVL-3 isoform X1 [K02353]
- FZD4 (112607389): frizzled-4 [K02354]
- FZD8 (112631803): frizzled-8 [K02375]
- FZD5 (112636167): frizzled-5 [K02375]
- FZD6 (112630429): frizzled-6 isoform X1 [K02376]
- FZD1 (112621499): frizzled-1 [K02432]
- FZD7 (112636605): frizzled-7 [K02432]
- TCF7 (112626303): LOW QUALITY PROTEIN: transcription factor 7 [K02620]
- FZD9 (112620236): frizzled-9 [K02842]
- FZD10 (112635061): frizzled-10 [K02842]
- GSK3B (112618595): glycogen synthase kinase-3 beta isoform X1 [K03083; EC 2.7.11.26]
- WNT1 (112635320): proto-oncogene Wnt-1 [K03209]
- NKD1 (112614243): protein naked cuticle homolog 1 [K03213]
- NKD2 (112626496): protein naked cuticle homolog 2 isoform X1 [K03213]
- FBXW11 (112626354): F-box/WD repeat-containing protein 11 isoform X1 [K03362]
- BTRC (112631652): F-box/WD repeat-containing protein 1A isoform X1 [K03362]
- PPP2R1B (112605718): serine/threonine-protein phosphatase 2A 65 kDa regulatory subunit A beta isoform isoform X1 [K03456]
- PPP2R1A (112612082): serine/threonine-protein phosphatase 2A 65 kDa regulatory subunit A alpha isoform isoform X1 [K03456]
- SERPINE1 (112620079): plasminogen activator inhibitor 1 isoform X1 [K03982]
- PARD3 (112631241): partitioning defective 3 homolog isoform X1 [K04237]
- PPP2R2C (112624879): protein phosphatase 2, regulatory subunit B, gamma isoform X1 [K04354]
- PPP2R2B (112626231): serine/threonine-protein phosphatase 2A 55 kDa regulatory subunit B beta isoform isoform X1 [K04354]
- PPP2R2A (112630424): serine/threonine-protein phosphatase 2A 55 kDa regulatory subunit B alpha isoform isoform X1 [K04354]
- PPP2R2D (112631171): serine/threonine-protein phosphatase 2A 55 kDa regulatory subunit B delta isoform isoform X1 [K04354]
- MYC (112630275): myc proto-oncogene protein [K04377]
- PPP2CA (112626074): serine/threonine-protein phosphatase 2A catalytic subunit alpha isoform isoform X1 [K04382; EC 3.1.3.16]
- PPP2CB (112630018): serine/threonine-protein phosphatase 2A catalytic subunit beta isoform [K04382; EC 3.1.3.16]
- AXIN2 (112609478): axin-2 isoform X1 [K04385]
- TGFBR2 (112618545): TGF-beta receptor type-2 isoform X1 [K04388; EC 2.7.11.30]
- STK3 (112629923): serine/threonine-protein kinase 3 isoform X1 [K04412]
- TCF7L1 (112604528): transcription factor 7-like 1 [K04490]
- TCF7L2 (112631247): transcription factor 7-like 2 isoform X1 [K04491]
- LEF1 (112624710): lymphoid enhancer-binding factor 1 isoform X1 [K04492]
- SMAD2 (112611391): mothers against decapentaplegic homolog 2 isoform X1 [K04500]
- SMAD4 (112611379): mothers against decapentaplegic homolog 4 isoform X1 [K04501]
- CCND1 (112605640): G1/S-specific cyclin-D1 isoform X1 [K04503]
- BMP4 (112629358): bone morphogenetic protein 4 isoform X1 [K04662]
- BMP5 (112622803): bone morphogenetic protein 5 isoform X1 [K04663]
- GDF5 (112633311): growth/differentiation factor 5 [K04664]
- AMH (112612265): muellerian-inhibiting factor [K04665]
- BMPR2 (112636031): bone morphogenetic protein receptor type-2 [K04671; EC 2.7.11.30]
- BMPR1A (112631744): bone morphogenetic protein receptor type-1A isoform X1 [K04673; EC 2.7.11.30]
- TGFBR1 (112608164): TGF-beta receptor type-1 isoform X1 [K04674; EC 2.7.11.30]
- SMAD1 (112624838): mothers against decapentaplegic homolog 1 [K04676]
- ID1 (112632759): DNA-binding protein inhibitor ID-1 [K04680]
- CDH1 (112613986): cadherin-1 isoform X1 [K05689]
- CTNNA2 (112604702): catenin alpha-2 isoform X1 [K05691]
- CTNNA1 (112625763): catenin alpha-1 isoform X1 [K05691]
- CTNNA3 (112631644): catenin alpha-3 [K05691]
- ACTG1 (112609651): actin, cytoplasmic 2 isoform X1 [K05692]
- 112611351: actin, cytoplasmic 1 isoform X1 [K05692]
- 112617717: actin, cytoplasmic 2-like [K05692]
- 112629346: actin, cytoskeletal 4-like [K05692]
- 112630227: LOW QUALITY PROTEIN: actin, alpha skeletal muscle-like [K05692]
- ACTB (112634325): actin, cytoplasmic 1 isoform X1 [K05692]
- SNAI2 (112630646): zinc finger protein SNAI2 [K05706]
- PRKCI (112619375): protein kinase C iota type [K06069; EC 2.7.11.13]
- PALS1 (112629019): MAGUK p55 subfamily member 5 isoform X1 [K06091]
- PATJ (112632767): InaD-like protein [K06092]
- PARD6G (112611408): partitioning defective 6 homolog gamma [K06093]
- PARD6A (112614090): partitioning defective 6 homolog alpha isoform X1 [K06093]
- PARD6B (112633179): partitioning defective 6 homolog beta [K06093]
- LLGL1 (112608884): lethal(2) giant larvae protein [K06094]
- LLGL2 (112609566): lethal(2) giant larvae protein [K06094]
- 112604670: serine/threonine-protein phosphatase PP1-gamma catalytic subunit [K06269; EC 3.1.3.16]
- PPP1CA (112606994): serine/threonine-protein phosphatase PP1-alpha catalytic subunit isoform X1 [K06269; EC 3.1.3.16]
- PPP1CC (112634287): serine/threonine-protein phosphatase PP1-gamma catalytic subunit [K06269; EC 3.1.3.16]
- PPP1CB (112636950): serine/threonine-protein phosphatase PP1-beta catalytic subunit isoform X1 [K06269; EC 3.1.3.16]
- ITGB2 (112621829): integrin beta-2 isoform X1 [K06464]
- YWHAE (112609727): 14-3-3 protein epsilon [K06630]
- MOB1A (112604604): MOB kinase activator 1 [K06685]
- MOB1B (112624553): MOB kinase activator 1 [K06685]
- CCN2 (112623763): connective tissue growth factor (insulin-like growth factor-binding protein 8) [K06827]
- BIRC5 (112610215): baculoviral IAP repeat-containing protein 5 isoform X1 [K08731]
- 112631442: baculoviral IAP repeat-containing protein 5 [K08731]
- LATS2 (112610998): serine/threonine-protein kinase LATS2 [K08791; EC 2.7.11.1]
- LATS1 (112622344): serine/threonine-protein kinase LATS1 isoform X1 [K08791; EC 2.7.11.1]
- CSNK1D (112609744): casein kinase I isoform X1 [K08959; EC 2.7.11.1]
- CSNK1E (112632879): casein kinase I isoform X1 [K08960; EC 2.7.11.1]
- TEAD1 (112606111): transcriptional enhancer factor TEF-1 isoform X1 [K09448]
- TEAD2 (112612283): transcriptional enhancer factor TEF-4 isoform X1 [K09448]
- TEAD3 (112622286): transcriptional enhancer factor TEF-5 isoform X1 [K09448]
- TEAD4 (112635383): transcriptional enhancer factor TEF-3 isoform X1 [K09448]
- AREG (112624816): amphiregulin [K09782]
- RASSF1 (112619231): ras association domain-containing protein 1 isoform X1 [K09850]
- RASSF6 (112624763): Ras association domain-containing protein 6 [K09854]
- BBC3 (112611835): bcl-2-binding component 3 [K10132]
- TP73 (112634664): tumor protein p73 isoform X1 [K10148]
- CCND2 (112634321): G1/S-specific cyclin-D2 [K10151]
- CCND3 (112622480): G1/S-specific cyclin-D3 isoform X1 [K10152]
- DLG4 (112608976): discs large protein 4 [K11828]
- DLG2 (112605698): discs large protein 2 [K12075]
- DLG1 (112618689): disks large homolog 1 isoform X1 [K12076]
- TGFB1 (112612158): transforming growth factor beta-1 isoform X1 [K13375]
- TGFB2 (112636300): transforming growth factor beta-2 isoform X1 [K13376]
- TGFB3 (112629301): transforming growth factor beta-3 [K13377]
- BMPR1B (112624237): bone morphogenetic protein receptor type-1B isoform X1 [K13578; EC 2.7.11.30]
- BIRC2 (112605791): baculoviral IAP repeat-containing protein 2 isoform X1 [K16060]
- BIRC3 (112605792): baculoviral IAP repeat-containing protein 3 [K16060]
- AFP (112625509): alpha-fetoprotein [K16144]
- SCRIB (112630606): protein scribble [K16175]
- YWHAZ (112630759): 14-3-3 protein zeta/delta [K16197]
- YWHAB (112632736): 14-3-3 protein beta/alpha isoform X1 [K16197]
- YWHAQ (112636937): 14-3-3 protein theta isoform X1 [K16197]
- YWHAG (112620376): 14-3-3 protein gamma [K16198]
- YWHAH (112632722): 14-3-3 protein eta isoform X1 [K16198]
- BMP6 (112623444): bone morphogenetic protein 6 [K16620]
- BMP7 (112633620): bone morphogenetic protein 7 isoform X1 [K16621]
- BMP8A (112610251): bone morphogenetic protein 8A [K16622]
- 112625988: bone morphogenetic protein 8B-like [K16622]
- CRB2 (112608051): protein crumbs [K16681]
- CRB1 (112632061): protein crumbs [K16681]
- WTIP (112611823): LIM domain-containing protein [K16682]
- LIMD1 (112619546): LIM domain-containing protein [K16682]
- AJUBA (112628842): LIM domain-containing protein [K16682]
- NF2 (112633083): merlin isoform X1 [K16684]
- WWC1 (112626734): protein KIBRA [K16685]
- SAV1 (112628293): scaffold protein salvador [K16686]
- YAP1 (112606341): transcriptional coactivator YAP1 [K16687]
- SOX2 (112618915): transcription factor SOX-2 [K16796]
- GLI2 (112617135): zinc finger protein GLI2 [K16798]
- 112617179: zinc finger protein GLI2-like [K16798]
- AMOT (112616263): angiomotin [K16819]
- WWTR1 (112618262): WW domain-containing transcription regulator protein 1 [K16820]
- FRMD1 (112622656): FERM domain-containing protein 1 [K16821]
- FRMD6 (112628667): FERM domain-containing protein 6 [K16822]
- TP53BP2 (112632615): apoptosis-stimulating of p53 protein 2 [K16823]
- ID2 (112604587): DNA-binding protein inhibitor ID-2 isoform X1 [K17693]
- FGF1 (112626218): fibroblast growth factor 1 isoform X1 [K18496]
- 112617420: protein kinase C zeta type-like [K18952; EC 2.7.11.13]
- PRKCZ (112622236): protein kinase C zeta type [K18952; EC 2.7.11.13]
- SMAD7 (112611686): mothers against decapentaplegic homolog 7 [K19631]
- GDF6 (112629711): growth/differentiation factor 6 [K20012]
- GDF7 (112605126): growth/differentiation factor 7 [K20013]
- DLG3 (112615918): discs large protein 3 [K21098]
- BMP2 (112633180): bone morphogenetic protein 2 [K21283]
- SMAD3 (112628064): mothers against decapentaplegic homolog 3 isoform X1 [K23605]
- DLG5 (112631353): discs large protein 5 [K24050]

The pathway described above: Hippo signaling pathway - Theropithecus gelada (gelada)
KEGG pathway tge04390
Class: Environmental Information Processing > Signal transduction
